Organism: Paenibacillus protaetiae. Proteins placed by automatic annotation (unreviewed entries).

Sub-pathway: UMP from uracil
Step 1 of 1: uracil phosphoribosyltransferase (EC 2.4.2.9). Genes: upp (ET464_16260, A0A4P6EZH2)
  UMP + diphosphate = 5-phospho-alpha-D-ribose 1-diphosphate + uracil [RHEA:13017]

Sub-pathway: UMP from uridine
Step 1 of 1: uridine/cytidine kinase (EC 2.7.1.48). Genes: ET464_19120 (A0A4P6FC83)
  cytidine + ATP = CMP + ADP + H(+) [RHEA:24674]
  uridine + ATP = UMP + ADP + H(+) [RHEA:16825]

Pathway: UMP biosynthesis via salvage pathway (pyrimidine metabolism) in Paenibacillus protaetiae.
